One subsystem of Gallimonas_merdigallinarum_corn_gapFilled_adapted (ParkinsonLab/Chicken_microbiome), a genome-scale metabolic model of Candidatus Gallimonas merdigallinarum: 4 reactions and 2 genes.

- NADP + 5-10-Methylenetetrahydrofolate ⇌ NADPH + 5-10-Methenyltetrahydrofolate in the cytosol. 5,10-methylenetetrahydrofolate:NADP+ oxidoreductase (EC 1.5.1.5), encoded by k141_110_1141_311. KEGG R01220; MetaNetX MNXR101749.
- H2O + 5-10-Methenyltetrahydrofolate ⇌ H+ + 10-Formyltetrahydrofolate in the cytosol. 5,10-Methenyltetrahydrofolate 5-hydrolase(decyclizing) (EC 3.5.4.9), encoded by k141_110_1141_311. KEGG R01655; MetaNetX MNXR101748.
- H2O + Glycine + 5-10-Methylenetetrahydrofolate ⇌ L-Serine + Tetrahydrofolate in the cytosol. 5,10-Methylenetetrahydrofolate:glycine hydroxymethyltransferase (EC 2.1.2.1), encoded by k141_197_1232_3. KEGG R00945; MetaNetX MNXR100142.
- L-Serine + H4MPT → H2O + Glycine + 5,10-Methylenetetrahydromethanopterin in the cytosol. 5,10-methylenetetrahydromethanopterin:glycine hydroxymethyltransferase (EC 2.1.2.1), encoded by k141_197_1232_3. Closed in the default model.

Subsystem: folate transformations I